A KEGG organism pathway
Organism: Pseudomonas tohonis (Prokaryotes > Bacteria > other Gammaproteobacteria > Pseudomonas)
Genes are placed on KEGG's reference pathway by orthology. The organism may not use every step.

[Reactions]
Urea => CO2. Urea + H2O <=> CO2 + 2 Ammonia (R00131, EC 3.5.1.5). Catalysed by urease subunit alpha: ureC2 (TUM18999_54300); urease subunit beta: ureB (TUM18999_54290); urease subunit gamma: ureA (TUM18999_54270).
Urea => Urea-1-carboxylate. ATP + Urea + HCO3- <=> ADP + Orthophosphate + Urea-1-carboxylate (R00774, EC 6.3.4.6). Catalysed by urea/guanidine carboxylase: TUM18999_36440.
Urea-1-carboxylate => CO2. Urea-1-carboxylate + H2O <=> 2 CO2 + 2 Ammonia (R00005, EC 3.5.1.54). Catalysed by allophanate hydrolase: TUM18999_36730.
Urea => HCO3-. Urea + 2 H2O <=> HCO3- + 2 Ammonia (R13420, EC 3.5.1.5). Catalysed by urease subunit alpha: ureC2; urease subunit beta: ureB; urease subunit gamma: ureA.
ATP + Guanidine + HCO3- <=> ADP + Orthophosphate + Carboxyguanidine (R13626, EC 6.3.4.26). Catalysed by urea/guanidine carboxylase: TUM18999_36440.

This pathway is Atrazine degradation - Pseudomonas tohonis.
KEGG pathway ptw00791
Class: Metabolism > Xenobiotics biodegradation and metabolism
